DTTP biosynthesis in Croceibacterium mercuriale

Class: Pyrimidine metabolism. Proteins placed by automatic annotation (unreviewed entries).

Member: thymidylate synthase (EC 2.1.1.45). Genes: thyA (PK98_05295, A0A0B2BWG5)
  dUMP + (6R)-5,10-methylene-5,6,7,8-tetrahydrofolate = 7,8-dihydrofolate + dTMP [RHEA:12104]
